A KEGG organism pathway
Organism: Janibacter terrae (Prokaryotes > Bacteria > Actinomycetota > Janibacter)
The steps and any description are KEGG's general ones. This genome's genes are matched to them by orthology.
Only part of this genome's gene assignments is listed here.

Reaction sequence 1
Step 1: Pyruvate + Thiamin diphosphate => 2-(alpha-Hydroxyethyl)thiamine diphosphate. Pyruvate + Thiamin diphosphate <=> 2-(alpha-Hydroxyethyl)thiamine diphosphate + CO2 (R00014, EC 1.2.4.1). Catalysed by pyruvate dehydrogenase E1 component: aceE (V3C34_12660).
Step 2: 2-(alpha-Hydroxyethyl)thiamine diphosphate + Enzyme N6-(lipoyl)lysine <=> [Dihydrolipoyllysine-residue acetyltransferase] S-acetyldihydrolipoyllysine + Thiamin diphosphate (R03270, EC 1.2.4.1). Catalysed by pyruvate dehydrogenase E1 component: aceE.
Step 3: [Dihydrolipoyllysine-residue acetyltransferase] S-acetyldihydrolipoyllysine <=> Acetyl-CoA + Enzyme N6-(dihydrolipoyl)lysine. Acetyl-CoA + Enzyme N6-(dihydrolipoyl)lysine <=> CoA + [Dihydrolipoyllysine-residue acetyltransferase] S-acetyldihydrolipoyllysine (R02569, EC 2.3.1.12). Catalysed by pyruvate dehydrogenase E2 component (dihydrolipoyllysine-residue acetyltransferase): sucB (V3C34_09490).
Alternative to steps 1-3: Pyruvate => Acetyl-CoA. Pyruvate + CoA + NAD+ <=> Acetyl-CoA + CO2 + NADH + H+ (R00209, EC 1.2.1.104). Catalysed by pyruvate dehydrogenase E1 component: aceE; dihydrolipoyl dehydrogenase: lpdA (V3C34_09500), lpdA (V3C34_13430); pyruvate dehydrogenase E2 component (dihydrolipoyllysine-residue acetyltransferase): sucB. Alternatively: 2 Reduced ferredoxin + Acetyl-CoA + CO2 + 2 H+ <=> 2 Oxidized ferredoxin + Pyruvate + CoA (R01196, EC 1.2.7.11). Catalysed by 2-oxoglutarate/2-oxoacid ferredoxin oxidoreductase subunit alpha: V3C34_05360; 2-oxoglutarate/2-oxoacid ferredoxin oxidoreductase subunit beta: V3C34_05355.
Step 4: Enzyme N6-(dihydrolipoyl)lysine <=> Enzyme N6-(lipoyl)lysine. Enzyme N6-(dihydrolipoyl)lysine + NAD+ <=> Enzyme N6-(lipoyl)lysine + NADH + H+ (R07618, EC 1.8.1.4). Catalysed by dihydrolipoyl dehydrogenase: lpdA.

Further reactions
Pyruvate <=> Phosphoenolpyruvate. ATP + Pyruvate + Orthophosphate <=> AMP + Phosphoenolpyruvate + Diphosphate (R00206, EC 2.7.9.1). Catalysed by pyruvate, orthophosphate dikinase: ppdK (V3C34_00970).
Phosphoenolpyruvate => Pyruvate. ATP + Pyruvate <=> ADP + Phosphoenolpyruvate (R00200, EC 2.7.1.40). Catalysed by pyruvate kinase: pyk (V3C34_11640).
Acetyl-CoA => Acetoacetyl-CoA. 2 Acetyl-CoA <=> CoA + Acetoacetyl-CoA (R00238, EC 2.3.1.9). Catalysed by acetyl-CoA C-acetyltransferase: V3C34_02940, V3C34_07335.
Pyruvate => Acetate. Pyruvate + Ubiquinone + H2O <=> Acetate + Ubiquinol + CO2 (R03145, EC 1.2.5.1). Catalysed by pyruvate dehydrogenase (quinone): poxB (V3C34_08085).
Acetate <=> Acetyl-CoA. Succinyl-CoA + Acetate <=> Acetyl-CoA + Succinate (R10343, EC 2.8.3.18). Catalysed by succinyl-CoA:acetate CoA-transferase: V3C34_09245.
Acetyl-CoA => alpha-Isopropylmalate. alpha-Isopropylmalate + CoA <=> Acetyl-CoA + 3-Methyl-2-oxobutanoic acid + H2O (R01213, EC 2.3.3.13). Catalysed by 2-isopropylmalate synthase: cimA (V3C34_07600), leuA (V3C34_12875).
Phosphoenolpyruvate => Pyruvate. Nucleoside triphosphate + Pyruvate <=> NDP + Phosphoenolpyruvate (R02320, EC 2.7.1.40). Catalysed by pyruvate kinase: pyk.
(S)-Malate <=> Fumarate. (S)-Malate <=> Fumarate + H2O (R01082, EC 4.2.1.2). Catalysed by fumarate hydratase, class II: fumC (V3C34_01135).
Acetaldehyde <=> Acetate. Acetaldehyde + NADP+ + H2O <=> Acetate + NADPH + H+ (R00711, EC 1.2.1.-). Catalysed by aldehyde dehydrogenase: V3C34_00490.
Ethanol <=> Acetaldehyde. Ethanol + NAD+ <=> Acetaldehyde + NADH + H+ (R00754, EC 1.1.1.1). Catalysed by alcohol dehydrogenase, propanol-preferring: V3C34_17220.

The pathway described above: Pyruvate metabolism - Janibacter terrae
KEGG pathway jtr00620
Class: Metabolism > Carbohydrate metabolism

Modules complete in this genome
Pyruvate oxidation, pyruvate => acetyl-CoA (M00307)
